A KEGG organism pathway
Organism: Sulfurovum lithotrophicum (Prokaryotes > Bacteria > Campylobacterota > Sulfurovum)
Projected from a reference pathway through KEGG orthologs, so not all of it need apply to this organism.

## Reaction sequence 1
1. Acetyl-CoA <=> Acetyl phosphate. Acetyl-CoA + Orthophosphate <=> CoA + Acetyl phosphate (R00230, EC 2.3.1.8). Catalysed by phosphate acetyltransferase: YH65_02065.
2. Acetyl phosphate <=> Acetate. ATP + Acetate <=> ADP + Acetyl phosphate (R00315, EC 2.7.2.1). Catalysed by acetate kinase: YH65_02060.

The pathway described above: Taurine and hypotaurine metabolism - Sulfurovum lithotrophicum
KEGG pathway slh00430
Class: Metabolism > Metabolism of other amino acids

## Modules complete in this genome
  Phosphate acetyltransferase-acetate kinase pathway, acetyl-CoA => acetate (M00579)
